Pathway: Streptomycin biosynthesis - Alcaligenes faecalis ZD02
KEGG pathway afa00521
Organism: Alcaligenes faecalis ZD02 (Prokaryotes > Bacteria > Betaproteobacteria > Alcaligenes)
Projected from a reference pathway through KEGG orthologs, so not all of it need apply to this organism.
Class: Metabolism > Biosynthesis of other secondary metabolites

Streptomycin is an aminocyclitol-aminoglycoside antibiotic produced by Streptomyces griseus. Streptomycin consists of aminocyclitol (streptidine), 6-deoxyhexose (streptose), and N-methyl-L-glucosamine moieties, which are formed by independent biosynthetic pathways. All of the moieties are derived from D-glucose. The streptidine moiety is synthesized via myo-inositol, which is then oxidized at C-1 and transaminated to give scyllo-inosamine. After phosphorylation, the compound is transamidinated by arginine. The same procedure is repeated at the C-3 position. The streptose moiety is made from D-glucose via a dTDP-glucose pathway. The exact biosynthetic route for the N-methyl-L-glucosamine moiety is unknown, though the biosynthetic gene cluster have been proposed.

dTDP-L-Rha biosynthesis, Glc-1P => dTDP-L-Rha (module M00793, complete in this genome):
Step 1: D-Glucose 1-phosphate => dTDP-glucose. dTTP + D-Glucose 1-phosphate <=> Diphosphate + dTDP-glucose (R02328, EC 2.7.7.24). Catalysed by glucose-1-phosphate thymidylyltransferase: UZ73_12885.
Step 2: dTDP-glucose => dTDP-4-oxo-6-deoxy-D-glucose. dTDP-glucose <=> dTDP-4-oxo-6-deoxy-D-glucose + H2O (R06513, EC 4.2.1.46). Catalysed by dTDP-glucose 4,6-dehydratase: UZ73_12890.
Step 3: dTDP-4-oxo-6-deoxy-D-glucose <=> dTDP-4-dehydro-beta-L-rhamnose (R06514, EC 5.1.3.13). Catalysed by dTDP-4-dehydrorhamnose 3,5-epimerase: UZ73_12880.
Step 4: dTDP-4-dehydro-beta-L-rhamnose => dTDP-L-rhamnose. dTDP-L-rhamnose + NADP+ <=> dTDP-4-dehydro-beta-L-rhamnose + NADPH + H+ (R02777, EC 1.1.1.133). Catalysed by dTDP-4-dehydrorhamnose reductase: UZ73_12875.

Further reactions:
D-Glucose 1-phosphate <=> D-Glucose 6-phosphate (R08639, EC 5.4.2.2). Catalysed by phosphomannomutase / phosphoglucomutase: UZ73_07745.
1D-myo-Inositol 3-phosphate => myo-Inositol. 1D-myo-Inositol 3-phosphate + H2O <=> myo-Inositol + Orthophosphate (R01187, EC 3.1.3.25). Catalysed by myo-inositol-1(or 4)-monophosphatase: UZ73_05810, UZ73_06625.

Compounds on the reference map, across all species:
D-Glucose; D-Glucose 6-phosphate; D-Glucose 1-phosphate; myo-Inositol; Streptomycin; dTDP-4-dehydro-beta-L-rhamnose; 2,4,6/3,5-Pentahydroxycyclohexanone; dTDP-glucose; Streptidine 6-phosphate; Streptomycin 6-phosphate; 1-Amino-1-deoxy-scyllo-inositol; Dihydrostreptomycin 6-phosphate; 1-Amino-1-deoxy-scyllo-inositol 4-phosphate; 1-Guanidino-1-deoxy-scyllo-inositol 4-phosphate; 1D-1-Guanidino-3-amino-1,3-dideoxy-scyllo-inositol; dTDP-L-rhamnose; dTDP-L-dihydrostreptose; 1D-myo-Inositol 3-phosphate; 1-Guanidino-1-deoxy-scyllo-inositol; 1D-1-Guanidino-1-deoxy-3-dehydro-scyllo-inositol; O-(1->4)-alpha-L-Dihydrostreptosyl-streptidine 6-phosphate; NDP-N-methyl-L-glucosamine; N1-Amidinostreptamine 6-phosphate; dTDP-4-oxo-6-deoxy-D-glucose

Modules complete in this genome:
dTDP-L-Rha biosynthesis, Glc-1P => dTDP-L-Rha (M00793)

Related pathways:
Polyketide sugar unit biosynthesis
